Protein biosynthesis > organelle machinery > translation termination > peptide chain release factor (PrfA)
Cucumis sativus, MapMan bin assignment (MapMan store resource 536)

Identifier: 17.6.5.1
Parent bin: Protein biosynthesis > organelle machinery > translation termination

Genes assigned to this bin (2):
- csav3_7g028880
- csav3_5g029740
